One subsystem of Halobacillus_sp_CORRECTED (javiersolerasanchez/TFG_MicrobialCommunity), a genome-scale metabolic model of Halobacillus sp. BAB-2008: 17 reactions and 10 genes.
The model file names no subsystems; reactions are grouped by the subsystem or pathway that their identifiers have in BiGG, VMH, KEGG or MetaCyc, so a group may be only a fragment of its pathway.

- NADH + H+ + Dihydrobiopterin ⇌ NAD + Tetrahydrobiopterin in the cytosol_0. NADH:6,7-dihydropteridine oxidoreductase (EC 1.5.1.34, 1.6.99.7), encoded by fig|1246484.3.peg.3742 or fig|1246484.3.peg.2640.
- NADPH + H+ + Dihydrobiopterin ⇌ NADP + Tetrahydrobiopterin in the cytosol_0. NADPH:6,7-dihydropteridine oxidoreductase (EC 1.5.1.34), encoded by fig|1246484.3.peg.3742 or fig|1246484.3.peg.2640.
- L-Glutamine + Chorismate ⇌ L-Glutamate + ADC in the cytosol_0. chorismate:L-glutamine aminotransferase (EC 2.6.1.85), encoded by fig|1246484.3.peg.2275.
- ATP + L-Glutamate + Dihydropteroate → ADP + Phosphate + H+ + Dihydrofolate in the cytosol_0. 7,8-dihydropteroate:L-glutamate ligase (ADP-forming) (EC 6.3.2.12, 6.3.2.17), encoded by fig|1246484.3.peg.2774 and fig|1246484.3.peg.2774.
- ATP + L-Glutamate + Tetrahydrofolate → ADP + Phosphate + H+ + THF-L-glutamate in the cytosol_0. Tetrahydrofolate:L-glutamate gamma-ligase (ADP-forming) (EC 6.3.2.17), encoded by fig|1246484.3.peg.2774 and fig|1246484.3.peg.2774.
- ADC → Pyruvate + H+ + ABEE in the cytosol_0. 4-amino-4-deoxychorismate pyruvate-lyase (EC 4.1.3.38), encoded by fig|1246484.3.peg.2275.
- ABEE + 6-hydroxymethyl dihydropterin ⇌ H2O + Dihydropteroate in the cytosol_0. 2-Amino-4-hydroxy-6-hydroxymethyl-7,8-dihydropteridine:4- (EC 2.5.1.15), encoded by fig|1246484.3.peg.683.
- ABEE + 2-Amino-4-hydroxy-6-hydroxymethyl-7-8-dihydropteridinediphosphate → PPi + Dihydropteroate in the cytosol_0. 2-Amino-4-hydroxy-6-hydroxymethyl-7,8-dihydropteridine- (EC 2.5.1.15), encoded by fig|1246484.3.peg.683.
- H2O + GTP → Formamidopyrimidine nucleoside triphosphate in the cytosol_0. GTP 7,8-8,9-dihydrolase (EC 3.5.4.16), encoded by fig|1246484.3.peg.2931.
- H2O + Formamidopyrimidine nucleoside triphosphate ⇌ Formate + H+ + 2,5-Diaminopyrimidine nucleoside triphosphate in the cytosol_0. Formamidopyrimidine nucleoside triphosphate 7,8-8,9-dihydrolase (EC 3.5.4.16), encoded by fig|1246484.3.peg.2931.
- 2,5-Diaminopyrimidine nucleoside triphosphate ⇌ 2,5-Diamino-6-(5'-triphosphoryl-3',4'-trihydroxy-2'-oxopentyl)- amino-4-oxopyrimidine in the cytosol_0. GTP 7,8-8,9-dihydrolase (EC 3.5.4.16), encoded by fig|1246484.3.peg.2931.
- 2,5-Diamino-6-(5'-triphosphoryl-3',4'-trihydroxy-2'-oxopentyl)- amino-4-oxopyrimidine ⇌ H2O + 7,8-Dihydroneopterin 3'-triphosphate in the cytosol_0. 2-Amino-4-hydroxy-6-(erythro-1,2,3-trihydroxypropyl) (EC 3.5.4.16), encoded by fig|1246484.3.peg.2931.
- 3 H2O + 7,8-Dihydroneopterin 3'-triphosphate → 3 Phosphate + 3 H+ + Dihydroneopterin in the cytosol_0. 2-Amino-4-hydroxy-6-(erythro-1,2,3-trihydroxypropyl) (EC 3.1.3.1), encoded by fig|1246484.3.peg.2820 or fig|1246484.3.peg.869.
- Phosphate [cytosol_0] + H+ [cytosol_0] + Dihydroneopterin [cytosol_0] → H2O [cytosol_0] + Dihydroneopterin phosphate [cytosol]. Reaction Added from: gene association: original name:Dihydroneopterin monophosphate dephosphorylase added from:Halobacillus_sp__BAB-2008_SEED_model (EC 3.6.1.-), no gene assigned.
- Dihydroneopterin ⇌ Glycolaldehyde + 6-hydroxymethyl dihydropterin in the cytosol_0. 2-Amino-4-hydroxy-6-(D-erythro-1,2,3-trihydroxypropyl)-7,8- (EC 4.1.2.25), encoded by fig|1246484.3.peg.684.
- ATP + 6-hydroxymethyl dihydropterin ⇌ AMP + 2-Amino-4-hydroxy-6-hydroxymethyl-7-8-dihydropteridinediphosphate in the cytosol_0. ATP:2-amino-4-hydroxy-6-hydroxymethyl-7,8-dihydropteridine (EC 2.7.6.3), encoded by fig|1246484.3.peg.685.
- H2O [cytosol_0] + 7,8-Dihydroneopterin 3'-triphosphate [cytosol_0] → PPi [cytosol_0] + Dihydroneopterin phosphate [cytosol]. Reaction Added from: gene association: original name:Dihydroneopterin triphosphate pyrophosphatase added from:Halobacillus_sp__BAB-2008_SEED_model (EC 3.6.1.-, 3.6.1.67), no gene assigned.

Subsystem: Folate biosynthesis